# RNA processing > pre-mRNA splicing > U2-type-intron-specific major spliceosome > U1 small nuclear ribonucleoprotein particle (snRNP) > accessory protein activities > pre-mRNA splicing factor (RBM25)

Organism: Fragaria vesca
Source: MapMan bin assignment (PLAZA 5.0)

Genes assigned to this bin (2):
- FvH4_4g34570
- FvH4_4g34571

Identifier: 16.2.1.1.5.1
Parent bin: RNA processing > pre-mRNA splicing > U2-type-intron-specific major spliceosome > U1 small nuclear ribonucleoprotein particle (snRNP) > accessory protein activities
